Mycobactin biosynthesis in Modestobacter muralis

Class: Siderophore biosynthesis. Proteins placed by automatic annotation (unreviewed entries).

Other members. Genes: GCU67_15930 (A0A6P0F0M4)
